AMP biosynthesis via salvage pathway in Trachymyrmex cornetzi

Class: Purine metabolism. Proteins placed by automatic annotation (unreviewed entries).

Sub-pathway: AMP from adenine
Step 1 of 1: adenine phosphoribosyltransferase (EC 2.4.2.7). Genes: ALC57_08865 (A0A151J6E4)
  AMP + diphosphate = 5-phospho-alpha-D-ribose 1-diphosphate + adenine [RHEA:16609]

Sub-pathway: AMP from adenosine
Step 1 of 1: adenosine kinase (EC 2.7.1.20). Genes: ALC57_00855 (A0A195EN15)
  adenosine + ATP = AMP + ADP + H(+) [RHEA:20824]
